Organism: Rugamonas aquatica. Proteins placed by automatic annotation (unreviewed entries).

Sub-pathway: L-glutamate and succinate from L-arginine
Step 2 of 5: N-succinylarginine dihydrolase (EC 3.5.3.23). Genes: astB (GEV02_24525, A0A6A7N893)
  N(2)-succinyl-L-arginine + 2 H2O + 2 H(+) = N(2)-succinyl-L-ornithine + 2 NH4(+) + CO2 [RHEA:19533]
Step 4 of 5: succinylglutamate-semialdehyde dehydrogenase (EC 1.2.1.71). Genes: astD (GEV02_24530, A0A6A7N896)
  N-succinyl-L-glutamate 5-semialdehyde + NAD(+) + H2O = N-succinyl-L-glutamate + NADH + 2 H(+) [RHEA:10812]
Step 5 of 5: succinylglutamate desuccinylase (EC 3.5.1.96). Genes: astE (GEV02_24515, A0A6A7N8X6)
  N-succinyl-L-glutamate + H2O = L-glutamate + succinate [RHEA:15169]

Pathway: L-arginine degradation via AST pathway (amino-acid degradation) in Rugamonas aquatica.
